MapMan bin: RNA biosynthesis > transcriptional regulation > Homeobox  transcription factor superfamily
Species: Glycine max
Database: MapMan bin assignment (MapMan store resource 533)
Identifier: 15.5.3
Parent bin: RNA biosynthesis > transcriptional regulation
Child terms with annotated genes: RNA biosynthesis > transcriptional regulation > Homeobox  transcription factor superfamily > transcription factor (HD-ZIP I/II) (61); RNA biosynthesis > transcriptional regulation > Homeobox  transcription factor superfamily > transcription factor (PINTOX) (2); RNA biosynthesis > transcriptional regulation > Homeobox  transcription factor superfamily > transcription factor (NDX) (2); RNA biosynthesis > transcriptional regulation > Homeobox  transcription factor superfamily > transcription factor (zf-HD) (53); RNA biosynthesis > transcriptional regulation > Homeobox  transcription factor superfamily > transcription factor (HD-ZIP III) (12); RNA biosynthesis > transcriptional regulation > Homeobox  transcription factor superfamily > transcription factor (HD-ZIP IV) (35); RNA biosynthesis > transcriptional regulation > Homeobox  transcription factor superfamily > transcription factor (KNOX) (31); RNA biosynthesis > transcriptional regulation > Homeobox  transcription factor superfamily > transcription factor (BEL) (35); RNA biosynthesis > transcriptional regulation > Homeobox  transcription factor superfamily > transcription factor (WOX) (33); RNA biosynthesis > transcriptional regulation > Homeobox  transcription factor superfamily > transcription factor (HOX) (5); RNA biosynthesis > transcriptional regulation > Homeobox  transcription factor superfamily > transcription factor (PHD) (6); RNA biosynthesis > transcriptional regulation > Homeobox  transcription factor superfamily > transcription factor (LD) (2)

RNA biosynthesis > transcriptional regulation > Homeobox  transcription factor superfamily > transcription factor (HD-ZIP I/II) (61):
- LOC100819624 (homeobox-leucine zipper protein HAT3)
- LOC100809616 (homeobox-leucine zipper protein ATHB-40)
- LOC100778007 (putative homeobox-leucine zipper protein ATHB-51)
- HDL56 (homeodomain-leucine zipper protein 56)
- LOC100797650 (homeobox-leucine zipper protein HAT9)
- LOC100776113 (homeobox-leucine zipper protein HOX11)
- LOC100794565 (putative homeobox-leucine zipper protein ATHB-51)
- LOC100807072 (homeobox-leucine zipper protein HAT9)
- LOC100814080 (homeobox-leucine zipper protein ATHB-13-like)
- LOC100779138 (homeobox-leucine zipper protein HOX11)
- LOC100784937 (homeobox-leucine zipper protein HAT22)
- LOC100783460 (homeobox-leucine zipper protein ATHB-20)
- LOC100790522 (homeobox-leucine zipper protein HAT22)
- LOC100804450 (homeobox-leucine zipper protein HAT5)
- LOC100795135 (transcription factor ABIG1-like protein)
- LOC100778922 (homeobox-leucine zipper protein HOX17)
- LOC100798480 (homeobox-leucine zipper protein HAT3)
- LOC100797920 (homeobox-leucine zipper protein HAT7)
- LOC100787231 (homeobox-leucine zipper protein)
- LOC100807872 (putative homeobox-leucine zipper protein ATHB-51)
- LOC100784703 (homeobox-leucine zipper protein HOX11)
- LOC100796213 (homeobox-leucine zipper protein ATHB-6)
- LOC100775341 (homeobox-leucine zipper protein HOX3)
- LOC100810736 (homeobox-leucine zipper protein ATHB-40)
- LOC100790803 (homeobox-leucine zipper protein HAT7)
- glyma.01g041700
- LOC547858 (homeobox-leucine zipper protein HAT4)
- LOC100799054 (homeobox-leucine zipper protein HAT5)
- LOC100781030 (homeobox-leucine zipper protein ATHB-52)
- LOC100499926 (homeobox associated leucine zipper-containing protein)
- LOC100797836 (homeobox-leucine zipper protein HAT5)
- LOC100793260 (homeobox-leucine zipper protein ATHB-7-like)
- LOC100810885 (homeobox-leucine zipper protein HOX11)
- LOC100807123 (homeobox-leucine zipper protein HAT22)
- LOC100790840 (homeobox-leucine zipper protein ATHB-13-like)
- LOC100816097 (homeobox-leucine zipper protein HAT7)
- LOC100797862 (homeodomain/HOMEOBOX transcription factor)
- LOC100811208 (homeobox-leucine zipper protein ATHB-12)
- LOC100803948 (homeobox-leucine zipper protein ATHB-40)
- LOC100783851 (homeobox-leucine zipper protein HAT4)
- LOC100813367 (homeobox-leucine zipper protein HAT4)
- LOC100804456 (homeobox-leucine zipper protein HAT3)
- LOC100790927 (homeobox-leucine zipper protein HOX15)
- LOC100804328 (homeobox-leucine zipper protein HOX20)
- HDL57 (homeodomain-leucine zipper protein 57)
- LOC100813420 (homeobox-leucine zipper protein HAT5-like)
- LOC732618 (HDZip I protein)
- LOC100777924 (homeobox-leucine zipper protein ATHB-6)
- LOC100812222 (homeobox-leucine zipper protein HAT3)
- LOC100778684 (homeobox-leucine zipper protein HOX3)
- LOC100805312 (homeobox-leucine zipper protein HOX11)
- glyma.12g158400
- LOC100784129 (homeobox-leucine zipper protein HAT22)
- LOC100808033 (homeobox-leucine zipper protein ATHB-13-like)
- LOC100778742 (homeobox-leucine zipper protein HOX11)
- LOC100781155 (homeobox-leucine zipper protein ATHB-6)
- glyma.08g295800
- LOC100813377 (homeobox-leucine zipper protein HAT22)
- LOC100810641 (homeobox-leucine zipper protein HAT3)
- LOC100806798 (homeobox-leucine zipper protein ATHB-22)
- LOC100801479 (homeobox-leucine zipper protein ATHB-13-like)

RNA biosynthesis > transcriptional regulation > Homeobox  transcription factor superfamily > transcription factor (PINTOX) (2):
LOC100784216, LOC100798718

RNA biosynthesis > transcriptional regulation > Homeobox  transcription factor superfamily > transcription factor (NDX) (2):
- LOC100781915 (nodulin homeobox)
- LOC547668 (nodulin homeobox)

RNA biosynthesis > transcriptional regulation > Homeobox  transcription factor superfamily > transcription factor (zf-HD) (53):
LOC100808910, LOC100305714, LOC100812995, LOC100814730, LOC100781788, LOC100798992, LOC102667095, LOC100785967, LOC100789367, glyma.09g238500, glyma.16g101400, LOC100820567, glyma.06g193700, glyma.09g238700, LOC100789447, LOC100781241, glyma.20g036500, LOC100815758, glyma.20g075300, glyma.02g180800, LOC100799830, glyma.18g257200, LOC547766, glyma.02g180900, glyma.09g238600,
LOC100786999, LOC100797273, glyma.08g280900, LOC100794438, LOC100800005, LOC100795063, LOC100805652, LOC100817446, LOC100776421, LOC100799188, LOC100810719, LOC547765, LOC100789893, LOC100814924, glyma.18g257300, LOC102666836, LOC100782326, LOC100811041, LOC100801620, LOC100793926, glyma.18g259200, LOC100785050, glyma.12g165800, glyma.20g075800, LOC100776691,
LOC100817719, LOC102668663, LOC100803037

RNA biosynthesis > transcriptional regulation > Homeobox  transcription factor superfamily > transcription factor (HD-ZIP III) (12):
LOC100779499 LOC100800165 LOC100775524 LOC100800697 LOC100807637 LOC100815727 LOC100806322 LOC100797291 LOC100804870 LOC100813804 LOC100819365 LOC100807428

RNA biosynthesis > transcriptional regulation > Homeobox  transcription factor superfamily > transcription factor (HD-ZIP IV) (35):
LOC100797992, LOC100796808, LOC102662817, LOC100818372, LOC100820113, LOC100787537, LOC100787891, glyma.08g089200, LOC100794400, LOC100785102, LOC100809556, glyma.15g220200, LOC100809075, LOC100789432, glyma.08g089300, LOC100812829, glyma.12g212800, LOC100782240, LOC100795753, LOC100808292, LOC100806193, LOC100782260, LOC100783614, LOC100815499, LOC100790101,
LOC100811873, LOC100785023, LOC100796042, LOC100809926, LOC100793758, glyma.06g209300, LOC100794552, LOC100793658, LOC100784656, LOC100795075

RNA biosynthesis > transcriptional regulation > Homeobox  transcription factor superfamily > transcription factor (KNOX) (31):
LOC100127401, LOC100803673, LOC100781997, LOC100803730, LOC102660463, LOC100786114, LOC100786454, LOC100798133, LOC100801995, LOC100816347, LOC100794719, LOC100787023, LOC100812596, LOC100785764, LOC100807602, LOC100810257, LOC100791704, H1, LOC100814830, LOC100805837, glyma.17g010200, LOC100790048, LOC100808872, LOC102660098, LOC100800822,
LOC100784317, LOC102662019, LOC100803034, LOC100803130, LOC100803095, LOC100782179

RNA biosynthesis > transcriptional regulation > Homeobox  transcription factor superfamily > transcription factor (BEL) (35):
- LOC100791641 (BEL1-like homeodomain protein 7)
- LOC100812648 (homeobox protein ATH1)
- LOC100793050 (BEL1-like homeodomain protein 8)
- LOC100807944 (BEL1-like homeodomain protein 11)
- LOC100786231 (BEL1-like homeodomain protein 4)
- LOC100807409 (BEL1-like homeodomain protein 7)
- LOC100803088 (homeobox protein BEL1 homolog)
- LOC100790713 (BEL1-like homeodomain protein 9)
- LOC100800542 (homeobox protein BEL1 homolog)
- LOC100798496 (BEL1-like homeodomain protein 9)
- LOC100792789 (homeobox protein BEL1 homolog)
- LOC100777243 (BEL1-like homeodomain protein 4)
- LOC100810851 (BEL1-like homeodomain protein 1)
- glyma.u009200
- LOC100776290 (BEL1-like homeodomain protein 7)
- LOC100801522 (BEL1-like homeodomain protein 6)
- LOC100792161 (BEL1-like homeodomain protein 11)
- LOC100810379 (BEL1-like homeodomain protein 8)
- LOC100809720 (BEL1-like homeodomain protein 9)
- LOC100779075 (BEL1-like homeodomain protein 1)
- LOC100807143 (BEL1-like homeodomain protein 4)
- LOC100797418 (BEL1-like homeodomain protein 1)
- LOC100791773 (BEL1-like homeodomain protein 1)
- LOC100806862 (homeobox protein ATH1)
- LOC100775682 (BEL1-like homeodomain protein 7)
- LOC100816667 (BEL1-like homeodomain protein 7)
- LOC100788289 (BEL1-like homeodomain protein 1)
- LOC100786883 (BEL1-like homeodomain protein 1)
- LOC100820354 (homeobox protein ATH1)
- LOC100787954 (homeobox protein BEL1 homolog)
- LOC100814959 (BEL1-like homeodomain protein 4)
- LOC100805512 (BEL1-like homeodomain protein 9)
- LOC100810901 (BEL1-like homeodomain protein 1)
- LOC102662019 (homeobox protein knotted-1-like 6)
- LOC100790583 (BEL1-like homeodomain protein 4)

RNA biosynthesis > transcriptional regulation > Homeobox  transcription factor superfamily > transcription factor (WOX) (33):
LOC100791433, LOC100781015, LOC100815539, LOC100527354, LOC100817342, LOC100801698, LOC100778000, LOC100788918, LOC100500674, LOC100800233, LOC100791266, LOC100817714, LOC100788830, LOC100784355, LOC100785161, LOC100786177, LOC100499894, LOC100820304, LOC100819541, LOC102662354, LOC100775555, LOC102666678, LOC100779632, LOC100812656, LOC102663963,
LOC100777643, LOC100818735, LOC100804839, LOC100777274, LOC100803815, glyma.06g016800, LOC100820530, LOC100785125

RNA biosynthesis > transcriptional regulation > Homeobox  transcription factor superfamily > transcription factor (HOX) (5):
LOC100803515, glyma.04g126200, LOC100812697, LOC100805913, LOC100811885

RNA biosynthesis > transcriptional regulation > Homeobox  transcription factor superfamily > transcription factor (PHD) (6):
- LOC100306715 (homeobox protein HAT3.1)
- LOC100787118 (pathogenesis-related homeodomain protein)
- LOC100811458 (homeobox protein HAT3.1)
- LOC100815437 (pathogenesis-related homeodomain protein)
- LOC100816912 (pathogenesis-related homeodomain protein)
- LOC100817639 (pathogenesis-related homeodomain protein)

RNA biosynthesis > transcriptional regulation > Homeobox  transcription factor superfamily > transcription factor (LD) (2):
LOC100780237, LOC100806633
